MapMan bin: Carbohydrate metabolism > oxidative pentose phosphate pathway > non-oxidative phase > ribose 5-phosphate isomerase
Species: Oryza brachyantha
Database: MapMan bin assignment (PLAZA 5.0)
Identifier: 3.9.2.1
Parent bin: Carbohydrate metabolism > oxidative pentose phosphate pathway > non-oxidative phase

Genes assigned to this bin (2):
- OB04G15560
- OB07G13760
